Pathway: Fatty acid biosynthesis - Kwoniella dendrophila
KEGG pathway kep00061
Organism: Kwoniella dendrophila (Eukaryotes > Fungi > Basidiomycetes > Tremellomycetes)
Projected from a reference pathway through KEGG orthologs, so not all of it need apply to this organism.
Class: Metabolism > Lipid metabolism

Fatty acid biosynthesis, elongation (module M00083, complete in this genome)
(1) Acetyl-[acyl-carrier protein] + Malonyl-[acyl-carrier protein] => Acetoacetyl-[acp]. Reaction R04355. No gene is listed for this step.
(2) Acetoacetyl-[acp] <=> (3R)-3-Hydroxybutanoyl-[acyl-carrier protein]. Reaction R04533. No gene is listed for this step.
(3) (3R)-3-Hydroxybutanoyl-[acyl-carrier protein] <=> But-2-enoyl-[acyl-carrier protein]. (3R)-3-Hydroxybutanoyl-[acyl-carrier protein] <=> But-2-enoyl-[acyl-carrier protein] + H2O (R04428, EC 2.3.1.86). Catalysed by fatty acid synthase subunit beta, fungi type: L201_005757 (91096427).
(4) But-2-enoyl-[acyl-carrier protein] <=> Butyryl-[acp]. Butyryl-[acp] + NADP+ <=> But-2-enoyl-[acyl-carrier protein] + NADPH + H+ (R04430, EC 2.3.1.86). Catalysed by fatty acid synthase subunit beta, fungi type: L201_005757.
(5) Butyryl-[acp] + Malonyl-[acyl-carrier protein] => 3-Oxohexanoyl-[acp]. Reaction R04952. No gene is listed for this step.
(6) 3-Oxohexanoyl-[acp] <=> (3R)-3-Hydroxyhexanoyl-[acyl-carrier protein]. Reaction R04953. No gene is listed for this step.
(7) (3R)-3-Hydroxyhexanoyl-[acyl-carrier protein] <=> trans-Hex-2-enoyl-[acp]. (3R)-3-Hydroxyhexanoyl-[acyl-carrier protein] <=> trans-Hex-2-enoyl-[acp] + H2O (R04954, EC 2.3.1.86). Catalysed by fatty acid synthase subunit beta, fungi type: L201_005757.
(8) trans-Hex-2-enoyl-[acp] <=> Hexanoyl-[acp]. Hexanoyl-[acp] + NADP+ <=> trans-Hex-2-enoyl-[acp] + NADPH + H+ (R04956, EC 2.3.1.86). Catalysed by fatty acid synthase subunit beta, fungi type: L201_005757.
(9) Hexanoyl-[acp] + Malonyl-[acyl-carrier protein] => 3-Oxooctanoyl-[acp]. Reaction R04957. No gene is listed for this step.
(10) 3-Oxooctanoyl-[acp] <=> (3R)-3-Hydroxyoctanoyl-[acyl-carrier protein]. Reaction R04536. No gene is listed for this step.
(11) (3R)-3-Hydroxyoctanoyl-[acyl-carrier protein] <=> trans-Oct-2-enoyl-[acp]. (3R)-3-Hydroxyoctanoyl-[acyl-carrier protein] <=> trans-Oct-2-enoyl-[acp] + H2O (R04537, EC 2.3.1.86). Catalysed by fatty acid synthase subunit beta, fungi type: L201_005757.
(12) trans-Oct-2-enoyl-[acp] <=> Octanoyl-[acp]. Octanoyl-[acp] + NADP+ <=> trans-Oct-2-enoyl-[acp] + NADPH + H+ (R04959, EC 2.3.1.86). Catalysed by fatty acid synthase subunit beta, fungi type: L201_005757.
(13) Octanoyl-[acp] + Malonyl-[acyl-carrier protein] => 3-Oxodecanoyl-[acp]. Reaction R04960. No gene is listed for this step.
(14) 3-Oxodecanoyl-[acp] <=> (3R)-3-Hydroxydecanoyl-[acyl-carrier protein]. Reaction R04534. No gene is listed for this step.
(15) (3R)-3-Hydroxydecanoyl-[acyl-carrier protein] <=> trans-Dec-2-enoyl-[acp]. (3R)-3-Hydroxydecanoyl-[acyl-carrier protein] <=> trans-Dec-2-enoyl-[acp] + H2O (R04535, EC 2.3.1.86). Catalysed by fatty acid synthase subunit beta, fungi type: L201_005757.
(16) trans-Dec-2-enoyl-[acp] <=> Decanoyl-[acp]. Decanoyl-[acp] + NADP+ <=> trans-Dec-2-enoyl-[acp] + NADPH + H+ (R04962, EC 2.3.1.86). Catalysed by fatty acid synthase subunit beta, fungi type: L201_005757.
(17) Decanoyl-[acp] + Malonyl-[acyl-carrier protein] => 3-Oxododecanoyl-[acp]. Reaction R04963. No gene is listed for this step.
(18) 3-Oxododecanoyl-[acp] <=> (3R)-3-Hydroxydodecanoyl-[acyl-carrier protein]. Reaction R04964. No gene is listed for this step.
(19) (3R)-3-Hydroxydodecanoyl-[acyl-carrier protein] <=> trans-Dodec-2-enoyl-[acp]. (3R)-3-Hydroxydodecanoyl-[acyl-carrier protein] <=> trans-Dodec-2-enoyl-[acp] + H2O (R04965, EC 2.3.1.86). Catalysed by fatty acid synthase subunit beta, fungi type: L201_005757.
(20) trans-Dodec-2-enoyl-[acp] <=> Dodecanoyl-[acyl-carrier protein]. Dodecanoyl-[acyl-carrier protein] + NADP+ <=> trans-Dodec-2-enoyl-[acp] + NADPH + H+ (R04725, EC 2.3.1.86). Catalysed by fatty acid synthase subunit beta, fungi type: L201_005757.
(21) Dodecanoyl-[acyl-carrier protein] + Malonyl-[acyl-carrier protein] => 3-Oxotetradecanoyl-[acp]. Reaction R04726. No gene is listed for this step.
(22) 3-Oxotetradecanoyl-[acp] <=> (3R)-3-Hydroxytetradecanoyl-[acyl-carrier protein]. Reaction R04566. No gene is listed for this step.
(23) (3R)-3-Hydroxytetradecanoyl-[acyl-carrier protein] <=> trans-Tetradec-2-enoyl-[acp]. (3R)-3-Hydroxytetradecanoyl-[acyl-carrier protein] <=> trans-Tetradec-2-enoyl-[acp] + H2O (R04568, EC 2.3.1.86). Catalysed by fatty acid synthase subunit beta, fungi type: L201_005757.
(24) trans-Tetradec-2-enoyl-[acp] <=> Tetradecanoyl-[acp]. Tetradecanoyl-[acp] + NADP+ <=> trans-Tetradec-2-enoyl-[acp] + NADPH + H+ (R04967, EC 2.3.1.86). Catalysed by fatty acid synthase subunit beta, fungi type: L201_005757.
(25) Tetradecanoyl-[acp] + Malonyl-[acyl-carrier protein] => 3-Oxohexadecanoyl-[acp]. Reaction R04968. No gene is listed for this step.
(26) 3-Oxohexadecanoyl-[acp] <=> (3R)-3-Hydroxypalmitoyl-[acyl-carrier protein]. Reaction R04543. No gene is listed for this step.
(27) (3R)-3-Hydroxypalmitoyl-[acyl-carrier protein] <=> trans-Hexadec-2-enoyl-[acp]. (3R)-3-Hydroxypalmitoyl-[acyl-carrier protein] <=> trans-Hexadec-2-enoyl-[acp] + H2O (R04544, EC 2.3.1.86). Catalysed by fatty acid synthase subunit beta, fungi type: L201_005757.
(28) trans-Hexadec-2-enoyl-[acp] <=> Hexadecanoyl-[acp]. Hexadecanoyl-[acp] + NADP+ <=> trans-Hexadec-2-enoyl-[acp] + NADPH + H+ (R04970, EC 2.3.1.86). Catalysed by fatty acid synthase subunit beta, fungi type: L201_005757.

Fatty acid biosynthesis, initiation (module M00082, partly present)
(1) Acetyl-CoA <=> Malonyl-CoA. ATP + Acetyl-CoA + HCO3- <=> ADP + Orthophosphate + Malonyl-CoA (R00742, EC 6.4.1.2). Catalysed by acetyl-CoA carboxylase / biotin carboxylase 1: L201_005992 (91096662).
(2) Malonyl-CoA => Malonyl-[acyl-carrier protein]. Malonyl-CoA + Acyl-carrier protein <=> CoA + Malonyl-[acyl-carrier protein] (R01626, EC 2.3.1.86). Catalysed by fatty acid synthase subunit beta, fungi type: L201_005757.
(3) From the substrate of step 1: Acetyl-CoA => Acetyl-[acyl-carrier protein]. Acetyl-CoA + Acyl-carrier protein <=> CoA + Acetyl-[acyl-carrier protein] (R01624, EC 2.3.1.86). Catalysed by fatty acid synthase subunit beta, fungi type: L201_005757.
(4) Acetyl-[acyl-carrier protein] + Malonyl-[acyl-carrier protein] => Acetoacetyl-[acp]. Reaction R04355. No gene is listed for this step.

Further reactions
Hexadecanoic acid => Palmitoyl-CoA. ATP + Hexadecanoic acid + CoA <=> AMP + Palmitoyl-CoA + Diphosphate (R01280, EC 6.2.1.3). Catalysed by long-chain-fatty-acid---CoA ligase: L201_001043 (91091715), L201_003098 (91093769), L201_003956 (91094626).
trans-2,3-Dehydroacyl-[acyl-carrier protein] <=> Acyl-[acyl-carrier protein]. Acyl-[acyl-carrier protein] + NADP+ <=> trans-2,3-Dehydroacyl-[acyl-carrier protein] + NADPH + H+ (R01404, EC 1.3.1.10, 1.3.1.104). Catalysed by fatty acid synthase subunit beta, fungi type: L201_005757.
Hexadecanoyl-[acp] => Palmitoyl-CoA. Hexadecanoyl-[acp] + CoA <=> Palmitoyl-CoA + Acyl-carrier protein (R10700, EC 2.3.1.86). Catalysed by fatty acid synthase subunit beta, fungi type: L201_005757.
Long-chain fatty acid => Long-chain acyl-CoA. ATP + Long-chain fatty acid + CoA <=> AMP + Diphosphate + Long-chain acyl-CoA (R00390, EC 6.2.1.3). Catalysed by long-chain-fatty-acid---CoA ligase: L201_001043, L201_003098, L201_003956.
Malonyl-CoA + Acetyl-CoA => Long-chain acyl-CoA. Acetyl-CoA + n Malonyl-CoA + 2n NADPH + 4n H+ <=> Long-chain acyl-CoA + n CoA + n CO2 + 2n NADP+ + n H2O (R05190, EC 2.3.1.86). Catalysed by fatty acid synthase subunit beta, fungi type: L201_005757.
Malonate => Malonyl-CoA. ATP + Malonate + CoA <=> AMP + Diphosphate + Malonyl-CoA (R12300, EC 6.2.1.76, 6.2.1.-). Catalysed by malonyl-CoA/methylmalonyl-CoA synthetase: L201_001111 (91091783).

Modules complete in this genome
beta-Oxidation, acyl-CoA synthesis (M00086)
Fatty acid biosynthesis, elongation (M00083)
